One subsystem of EMBL GEMs Rhodohalobacter halophilus JZ3C29, a genome-scale metabolic model of Rhodohalobacter halophilus JZ3C29: 23 reactions and 20 genes.
The model file names no subsystems; reactions are grouped by the subsystem or pathway that their identifiers have in BiGG, VMH, KEGG or MetaCyc, so a group may be only a fragment of its pathway.

- D-Erythrose 4-phosphate + H2O + Phosphoenolpyruvate → 2-Dehydro-3-deoxy-D-arabino-heptonate 7-phosphate + Phosphate in the cytosol. 3-deoxy-D-arabino-heptulosonate 7-phosphate synthetase (EC 2.5.1.54), encoded by WP_069130522.1.
- 2-Dehydro-3-deoxy-D-arabino-heptonate 7-phosphate → 3-Dehydroquinate + Phosphate in the cytosol. 3-dehydroquinate synthase (EC 4.2.3.4), encoded by WP_069132475.1 or WP_069132477.1.
- 3-Dehydroquinate → 3-Dehydroshikimate + H2O in the cytosol. 3-dehydroquinate dehydratase, irreversible (EC 4.2.1.10), encoded by WP_069130609.1.
- 3-Dehydroshikimate + H+ + NADPH ⇌ NADP+ + Shikimate in the cytosol. Shikimate dehydrogenase (EC 1.1.1.282), encoded by WP_087148696.1.
- ATP + Shikimate → ADP + H+ + Shikimate 5-phosphate in the cytosol. Shikimate kinase (EC 2.7.1.71), encoded by WP_069132475.1.
- Phosphoenolpyruvate + Shikimate 5-phosphate ⇌ 5-O-(1-Carboxyvinyl)-3-phosphoshikimate + Phosphate in the cytosol. 3-phosphoshikimate 1-carboxyvinyltransferase (EC 2.5.1.19), encoded by WP_069129975.1.
- 5-O-(1-Carboxyvinyl)-3-phosphoshikimate → Chorismate + Phosphate in the cytosol. Chorismate synthase (EC 4.2.3.5), encoded by WP_069130598.1.
- Chorismate + L-Glutamine → Anthranilate + L-Glutamate + H+ + Pyruvate in the cytosol. Anthranilate synthase (EC 4.1.3.27), encoded by WP_069130576.1 or WP_069131329.1 or (WP_069131326.1 and WP_069131328.1).
- Anthranilate + 5-Phospho-alpha-D-ribose 1-diphosphate → Diphosphate + N-(5-Phospho-D-ribosyl)anthranilate in the cytosol. Anthranilate phosphoribosyltransferase (EC 2.4.2.18), encoded by WP_069131329.1.
- N-(5-Phospho-D-ribosyl)anthranilate → 1-(2-Carboxyphenylamino)-1-deoxy-D-ribulose 5-phosphate in the cytosol. Phosphoribosylanthranilate isomerase (irreversible) (EC 5.3.1.24), encoded by WP_069131331.1.
- 1-(2-Carboxyphenylamino)-1-deoxy-D-ribulose 5-phosphate + H+ → C'-(3-Indolyl)-glycerol 3-phosphate + CO2 + H2O in the cytosol. Indole-3-glycerol-phosphate synthase (EC 4.1.1.48), encoded by WP_069131330.1.
- C'-(3-Indolyl)-glycerol 3-phosphate + L-Serine → Glyceraldehyde 3-phosphate + H2O + L-Tryptophan in the cytosol. Tryptophan synthase (indoleglycerol phosphate) (EC 4.2.1.20), encoded by WP_069131333.1 or (WP_069131332.1 and WP_069131333.1).
- H2O + L-Tryptophan ⇌ Indole + Ammonium + Pyruvate in the cytosol. Tryptophanase (L-tryptophan) (EC 4.1.99.1), encoded by WP_069132660.1.
- Indole + L-Serine → H2O + L-Tryptophan in the cytosol. Tryptophan synthase (indole) (EC 4.2.1.20), encoded by WP_069131332.1.
- C'-(3-Indolyl)-glycerol 3-phosphate → Glyceraldehyde 3-phosphate + Indole in the cytosol. Tryptophan synthase (indoleglycerol phosphate) (EC 4.2.1.20), encoded by WP_069131333.1.
- 2-Oxoglutarate + L-Phenylalanine ⇌ L-Glutamate + Phenylpyruvate in the cytosol. Phenylalanine transaminase (EC 2.6.1.9), encoded by WP_069131938.1 or WP_083750332.1.
- 2-Oxoglutarate + L-Tyrosine ⇌ 3-(4-Hydroxyphenyl)pyruvate + L-Glutamate in the cytosol. Tyrosine transaminase (EC 2.6.1.1, 2.6.1.5, 2.6.1.57), encoded by WP_069131938.1 or WP_083750332.1.
- CoA + Phenylpyruvate + Ferredoxin (oxidized form 4:2) ⇌ CO2 + H+ + Phenylacetyl-CoA + Ferredoxin (reduced form 4:2) in the cytosol. Indolepyruvate ferredoxin oxidoreductase (phenylpyvurate), no gene assigned.
- CoA + Indolepyruvate + Ferredoxin (oxidized form 4:2) ⇌ CO2 + H+ + Ferredoxin (reduced form 4:2) + S-2-(indol-3-yl)acetyl-CoA in the cytosol. Indolepyruvate ferredoxin oxidoreductase, no gene assigned.
- Chorismate → Prephenate in the cytosol. Chorismate mutase (EC 5.4.99.5), encoded by WP_069130380.1 or WP_069130443.1.
- NAD+ + Prephenate → 3-(4-Hydroxyphenyl)pyruvate + CO2 + NADH in the cytosol. Prephenate dehydrogenase (EC 1.3.1.12), encoded by WP_069129975.1 or WP_069130380.1.
- H+ + Prephenate → CO2 + H2O + Phenylpyruvate in the cytosol. Prephenate dehydratase (EC 4.2.1.91), encoded by WP_069130443.1.
- H+ + Indolepyruvate ⇌ CO2 + Indole 3 acetaldehyde in the cytosol. Indole 3 pyruvate decarboxylase (EC 4.1.1.74), no gene assigned.

Genes: WP_069131329.1, WP_069130576.1, WP_069131326.1, WP_069131328.1, WP_069130380.1, WP_069130443.1, WP_069130598.1, WP_069130522.1, WP_069132475.1, WP_069132477.1, WP_069130609.1, WP_069131330.1, WP_069131938.1, WP_083750332.1, WP_069129975.1, WP_069131331.1, WP_087148696.1, WP_069132660.1, WP_069131333.1, WP_069131332.1

Subsystem: Tyrosine, Tryptophan, and Phenylalanine Metabolism